Thymidylate biosynthesis in Kushneria marisflavi SW32

Genome GCF_002157205.1 (Gammaproteobacteria); 5 of 7 orthologous groups present.

- NrdD, Anaerobic ribonucleoside-triphosphate reductase (COG1328; EC 1.1.98.6): B9H00_RS05110 (WP_086899736.1, 964 aa)
- Dcd, dCTP deaminase (COG0717; EC 3.5.4.13): B9H00_RS04105 (WP_086899599.1, 188 aa)
- Dut, dUTP pyrophosphatase (dUTPase) (COG0756; EC 3.6.1.23): B9H00_RS12325 (WP_086900893.1, 161 aa)
- ThyA, Thymidylate synthase (COG0207; EC 2.1.1.45): B9H00_RS13755 (WP_086901130.1, 264 aa)
- Tmk, Thymidylate kinase (COG0125; EC 2.7.4.9): B9H00_RS00960 (WP_086899080.1, 213 aa)
Not found in this genome: Dut2 (COG4508), ThyX (COG1351)
